# Biotin metabolism - Candidatus Thioglobus sp. NP1
KEGG pathway thin00780
Organism: Candidatus Thioglobus sp. NP1 (Prokaryotes > Bacteria > other Gammaproteobacteria > Thioglobus)
Projected from a reference pathway through KEGG orthologs, so not all of it need apply to this organism.
Class: Metabolism > Metabolism of cofactors and vitamins

Biotin (vitamin H or vitamin B7) is the essential cofactor of biotin-dependent carboxylases, such as pyruvate carboxylase and acetyl-CoA carboxylase. Mammals cannot synthesize biotin, while in bacteria, fungi, and plants it is synthesized from pimelate thioester through different pathways. In E. coli and many organisms, pimelate thioester is derived from malonyl-ACP. The pathway starts with the methylation to malonyl-ACP methyl ester, followed by the fatty acid chain elongation cycle to form pimeloyl-ACP methyl ester, which is then demethylated to form pimeloyl-ACP. Pimeloyl-ACP is converted to biotin through the final four steps in the biotin bicyclic ring assembly, which are conserved among biotin-producing organisms. In B. subtilis, biotin is derived from pimeloyl-ACP formed by oxidative cleavage of long-chain acyl-ACPs. Some bacteria synthesize biotin from pimeloyl-CoA derived from pimelate. Biotin is covalently attached to biotin-dependent carboxylase by biotin protein ligase, also known as holocarboxylase synthase in mammals, to form an active holocarboxylase. After degradation of the biotinylated carboxylase into biocytin, it is further degraded by biotinidase to release free biotin, which is recycled in holocarboxylase synthesis. Biotin is catabolized by beta-oxidation of the valeric acid side chain or oxidation of sulfur in the heterocyclic ring.

## Pimeloyl-ACP biosynthesis, BioC-BioH pathway, malonyl-ACP => pimeloyl-ACP (module M00572, complete in this genome)
1. Malonyl-[acyl-carrier protein] => Malonyl-[acp] methyl ester. S-Adenosyl-L-methionine + Malonyl-[acyl-carrier protein] <=> S-Adenosyl-L-homocysteine + Malonyl-[acp] methyl ester (R09543, EC 2.1.1.197). Catalysed by malonyl-CoA O-methyltransferase: bioC (CRN91_08110).
2. Malonyl-[acp] methyl ester => 3-Ketoglutaryl-[acp] methyl ester. Malonyl-[acp] methyl ester + Malonyl-[acyl-carrier protein] <=> 3-Ketoglutaryl-[acp] methyl ester + CO2 + Acyl-carrier protein (R10115, EC 2.3.1.179, 2.3.1.41). Catalysed by 3-oxoacyl-[acyl-carrier-protein] synthase I: CRN91_02385; 3-oxoacyl-[acyl-carrier-protein] synthase II: fabF (CRN91_06145).
3. 3-Ketoglutaryl-[acp] methyl ester => 3-Hydroxyglutaryl-[acp] methyl ester. 3-Ketoglutaryl-[acp] methyl ester + NADPH + H+ <=> 3-Hydroxyglutaryl-[acp] methyl ester + NADP+ (R10116, EC 1.1.1.100). Catalysed by 3-oxoacyl-[acyl-carrier protein] reductase: fabG (CRN91_03015).
4. 3-Hydroxyglutaryl-[acp] methyl ester => Enoylglutaryl-[acp] methyl ester. 3-Hydroxyglutaryl-[acp] methyl ester <=> Enoylglutaryl-[acp] methyl ester + H2O (R10117, EC 4.2.1.59). Catalysed by 3-hydroxyacyl-[acyl-carrier-protein] dehydratase: fabZ (CRN91_06095).
5. Enoylglutaryl-[acp] methyl ester => Glutaryl-[acp] methyl ester. Enoylglutaryl-[acp] methyl ester + NADPH + H+ <=> Glutaryl-[acp] methyl ester + NADP+ (R10118, EC 1.3.1.10). Catalysed by enoyl-[acyl-carrier protein] reductase I: CRN91_04530.
6. Glutaryl-[acp] methyl ester => 3-Ketopimeloyl-[acp] methyl ester. Glutaryl-[acp] methyl ester + Malonyl-[acyl-carrier protein] <=> 3-Ketopimeloyl-[acp] methyl ester + CO2 + Acyl-carrier protein (R10119, EC 2.3.1.179, 2.3.1.41). Catalysed by 3-oxoacyl-[acyl-carrier-protein] synthase I: CRN91_02385; 3-oxoacyl-[acyl-carrier-protein] synthase II: fabF.
7. 3-Ketopimeloyl-[acp] methyl ester => 3-Hydroxypimeloyl-[acp] methyl ester. 3-Ketopimeloyl-[acp] methyl ester + NADPH + H+ <=> 3-Hydroxypimeloyl-[acp] methyl ester + NADP+ (R10120, EC 1.1.1.100). Catalysed by 3-oxoacyl-[acyl-carrier protein] reductase: fabG.
8. 3-Hydroxypimeloyl-[acp] methyl ester => Enoylpimeloyl-[acp] methyl ester. 3-Hydroxypimeloyl-[acp] methyl ester <=> Enoylpimeloyl-[acp] methyl ester + H2O (R10121, EC 4.2.1.59). Catalysed by 3-hydroxyacyl-[acyl-carrier-protein] dehydratase: fabZ.
9. Enoylpimeloyl-[acp] methyl ester => Pimeloyl-[acyl-carrier protein] methyl ester. Enoylpimeloyl-[acp] methyl ester + NADPH + H+ <=> Pimeloyl-[acyl-carrier protein] methyl ester + NADP+ (R10122, EC 1.3.1.10). Catalysed by enoyl-[acyl-carrier protein] reductase I: CRN91_04530.
10. Pimeloyl-[acyl-carrier protein] methyl ester => Pimeloyl-[acyl-carrier protein]. Pimeloyl-[acyl-carrier protein] methyl ester + H2O <=> Pimeloyl-[acyl-carrier protein] + Methanol (R09725, EC 3.1.1.85). Catalysed by pimeloyl-[acyl-carrier protein] methyl ester esterase: CRN91_03680.

## Biotin biosynthesis, pimeloyl-ACP/CoA => biotin (module M00123, complete in this genome)
1. Pimeloyl-[acyl-carrier protein] => 8-Amino-7-oxononanoate. Pimeloyl-[acyl-carrier protein] + L-Alanine <=> 8-Amino-7-oxononanoate + Acyl-carrier protein + CO2 (R10124, EC 2.3.1.47). Catalysed by 8-amino-7-oxononanoate synthase: CRN91_03685.
2. New starting compound: Pimeloyl-CoA => 8-Amino-7-oxononanoate. Pimeloyl-CoA + L-Alanine <=> 8-Amino-7-oxononanoate + CoA + CO2 (R03210, EC 2.3.1.47). Catalysed by 8-amino-7-oxononanoate synthase: CRN91_03685.
3. 8-Amino-7-oxononanoate => 7,8-Diaminononanoate. S-Adenosyl-L-methionine + 8-Amino-7-oxononanoate <=> S-Adenosyl-4-methylthio-2-oxobutanoate + 7,8-Diaminononanoate (R03231, EC 2.6.1.62). Catalysed by adenosylmethionine---8-amino-7-oxononanoate aminotransferase: bioA (CRN91_00575).
4. 7,8-Diaminononanoate => Dethiobiotin. ATP + 7,8-Diaminononanoate + CO2 <=> ADP + Orthophosphate + Dethiobiotin (R03182, EC 6.3.3.3). Catalysed by dethiobiotin synthetase: bioD (CRN91_01410).
5. Dethiobiotin => Biotin. Dethiobiotin + Sulfur donor + 2 S-Adenosyl-L-methionine + 2 e- + 2 H+ <=> Biotin + 2 L-Methionine + 2 5'-Deoxyadenosine (R01078, EC 2.8.1.6). Catalysed by biotin synthase: bioB (CRN91_06290).

## Further reactions
* 8-Amino-7-(carboxyamino)nonanoate => Dethiobiotin. 8-Amino-7-(carboxyamino)nonanoate + ATP <=> Dethiobiotin + ADP + Orthophosphate (R12934, EC 6.3.3.3). Catalysed by dethiobiotin synthetase: bioD.
* Biotin => Biotinyl-5'-AMP. ATP + Biotin <=> Diphosphate + Biotinyl-5'-AMP (R01074, EC 6.3.4.15). Catalysed by BirA family transcriptional regulator, biotin operon repressor / biotin---[acetyl-CoA-carboxylase] ligase: CRN91_02565.
* Biotinyl-5'-AMP => Holo-[carboxylase]. Biotinyl-5'-AMP + Apo-[carboxylase] <=> AMP + Holo-[carboxylase] (R05145, EC 6.3.4.15). Catalysed by BirA family transcriptional regulator, biotin operon repressor / biotin---[acetyl-CoA-carboxylase] ligase: CRN91_02565.
* Biotin sulfoxide => Biotin. Biotin sulfoxide + NADPH + H+ <=> Biotin + NADP+ + H2O (R10127, EC 1.-.-.-). Catalysed by biotin/methionine sulfoxide reductase: CRN91_05610.

## Modules complete in this genome
* Biotin biosynthesis, pimeloyl-ACP/CoA => biotin (M00123)
* Pimeloyl-ACP biosynthesis, BioC-BioH pathway, malonyl-ACP => pimeloyl-ACP (M00572)
